glycine biosynthesis I

Organism: Zea mays Ms71
Source: MaizeGDB_E2P2_Ms71 E2P2 pathway table (computationally predicted pathway/genome database)

Reactions in order:
1. L-serine + a tetrahydrofolate <=> glycine + a 5,10-methylenetetrahydrofolate + H2O (EC 2.1.2.1; GLYOHMETRANS-RXN)
   enzyme: glycine hydroxymethyltransferase, encoded by Zm00035ab031350, Zm00035ab051250, Zm00035ab058130, Zm00035ab087150, Zm00035ab150570, Zm00035ab166130, Zm00035ab175450, Zm00035ab331060, Zm00035ab358300, Zm00035ab380120

Genes (10): Zm00035ab031350, Zm00035ab051250, Zm00035ab058130, Zm00035ab087150, Zm00035ab150570, Zm00035ab166130, Zm00035ab175450, Zm00035ab331060, Zm00035ab358300, Zm00035ab380120

Identifier: GLYSYN-PWY
Pathway class: Glycine Biosynthesis
Linked pathways: L-serine -> L-serine biosynthesis I
Evidence in the reference record: experimental

Summary (from the reference record of this pathway):
General Background Saccharomyces cerevisiae can biosynthesize glycine via three different pathways. When the cells are grown with glucose as the carbon source, two alternative pathways operate. In one pathway L-threonine aldolase, encoded by GLY1, produces glycine from L-threonine (which is produced from the glycolytic intermediate oxaloacetate) (see glycine biosynthesis IV). In the other pathway glycine is formed from L-serine (a product of 3-phospho-D-glycerate, another glycolytic intermediate) via two serine hydroxymethyltransferases - a cytosolic enzyme (SHMT2) and a mitochondrial enzyme (SHMT1) (see glycine biosynthesis I). The two isoforms are reported to work in opposite directions, depending on the culture conditions [PMID 9398220]. When the cells are grown with a non-fermentable carbon source, such as ethanol and acetate, glycine is produced from glyoxylate, a product of the glyoxylate cycle, by the enzyme alanine--glyoxylate aminotransferase 1 (see glycine biosynthesis III). About This Pathway This single reaction pathway, catalyzed by serine hydroxymethyltransferase, is the major pathway for biosynthesis of glycine in Escherichia coli K-12, and the main source for one carbon units, which are stored in the form of 5,10-methylenetetrahydropteroyl mono-L-glutamate. In Saccharomyces cerevisiae, mitochondrial and cytoplasmic serine hydroxymethyltransferase (SHMT) isozymes are encoded by distinct nuclear genes (SHM1 and SHM2). As in Escherichia coli, SHMT is the major provider of not only glycine, but also of one-carbon units [PMID 9398220]. When yeast was grown on L-serine as the primary one-carbon source, the cytoplasmic isozyme was the main provider of glycine and one-carbon groups for purine synthesis. When grown on glycine, the mitochondrial SHMT was the predominant isozyme catalyzing the synthesis of serine from glycine and one-carbon units. However, when both serine and glycine were present, the mitochondrial SHMT made a significant contribution of one-carbon units, but not glycine, for purine synthesis [PMID 9398220].
